Glyoxylate and dicarboxylate metabolism in Flavobacterium terrigena DSM 17934
Subsystem of EMBL GEMs Flavobacterium terrigena DSM 17934, a genome-scale metabolic model of Flavobacterium terrigena DSM 17934. It holds 3 reactions and 2 genes.
The model file names no subsystems; reactions are grouped by the subsystem or pathway that their identifiers have in BiGG, VMH, KEGG or MetaCyc, so a group may be only a fragment of its pathway.

1. Glycolate oxidase, EC 1.1.3.15
   Glycolate + O2 -> Glyoxylate + Hydrogen peroxide  (cytosol)
   Genes: WP_091312238.1

2. Serine-glyoxilate aminotransferase, EC 2.6.1.45
   Glyoxylate + L-Serine <-> Glycine + Hydroxypyruvate  (cytosol)

3. Glycine oxidase, EC 1.4.3.19, 1.4.3.3
   Glycine + H2O + O2 -> Glyoxylate + Hydrogen peroxide + Ammonium  (cytosol)
   Genes: WP_091310901.1